# Taurine and hypotaurine metabolism - Mycolicibacterium anyangense
KEGG pathway many00430
Organism: Mycolicibacterium anyangense (Prokaryotes > Bacteria > Actinomycetota > Mycolicibacterium)
Derived from the reference map by orthology, which does not show that the pathway is active here.
Class: Metabolism > Metabolism of other amino acids

Phosphate acetyltransferase-acetate kinase pathway, acetyl-CoA => acetate (module M00579, complete in this genome)
1) Acetyl-CoA <=> Acetyl phosphate. Acetyl-CoA + Orthophosphate <=> CoA + Acetyl phosphate (R00230, EC 2.3.1.8). Catalysed by phosphate acetyltransferase: pta (MANY_46000).
2) Acetyl phosphate <=> Acetate. ATP + Acetate <=> ADP + Acetyl phosphate (R00315, EC 2.7.2.1). Catalysed by acetate kinase: ackA (MANY_46010).

Further reactions
- L-Cysteate => Taurine. L-Cysteate <=> Taurine + CO2 (R01682, EC 4.1.1.15). Catalysed by glutamate decarboxylase: MANY_50750.
- 2-Oxoglutarate + Taurine => L-Glutamate + Sulfoacetaldehyde. Taurine + 2-Oxoglutarate <=> Sulfoacetaldehyde + L-Glutamate (R01684, EC 2.6.1.55). Catalysed by taurine---2-oxoglutarate transaminase: MANY_13580.
- L-Glutamate => 2-Oxoglutarate. L-Glutamate + NAD+ + H2O <=> 2-Oxoglutarate + Ammonia + NADH + H+ (R00243, EC 1.4.1.2). Catalysed by glutamate dehydrogenase: gdh (MANY_21110).
- L-Alanine <=> Pyruvate. L-Alanine + NAD+ + H2O <=> Pyruvate + Ammonia + NADH + H+ (R00396, EC 1.4.1.1). Catalysed by alanine dehydrogenase: ald (MANY_06420).
- 3-Sulfino-L-alanine => Hypotaurine. 3-Sulfino-L-alanine <=> Hypotaurine + CO2 (R02466, EC 4.1.1.15). Catalysed by glutamate decarboxylase: MANY_50750.

Modules complete in this genome
- Phosphate acetyltransferase-acetate kinase pathway, acetyl-CoA => acetate (M00579)
